# Protein homeostasis > proteolysis > metallopeptidase activities > carboxypeptidase activities > M28-class carboxypeptidase

Organism: Asparagus officinalis
Source: MapMan bin assignment (PLAZA 5.0)

Genes assigned to this bin (4):
- evm.TU.AsparagusV1_01.303.V1.1
- evm.TU.AsparagusV1_04.1336.V1.1
- evm.TU.AsparagusV1_03.439.V1.1
- evm.TU.AsparagusV1_04.30.V1.1

Identifier: 19.4.5.7.3
Parent bin: Protein homeostasis > proteolysis > metallopeptidase activities > carboxypeptidase activities
